LOC106294527 targets
Brassica oleracea, PlantRegMap

Product: GATA transcription factor 15
Method: promoter motif matches that lie in conserved elements or pass the FunTFBS conservation filter

Targets with a functional binding site (FunTFBS) (78):
LOC106292173 LOC106292653 LOC106294521 LOC106294824 LOC106295648 LOC106296430 LOC106298477 LOC106298481 LOC106299707 LOC106300208 LOC106301371 LOC106301584 LOC106303792 LOC106303928 LOC106304938 LOC106305909 LOC106306779 LOC106307005 LOC106307490 LOC106307726 LOC106307865 LOC106307995 LOC106308567 LOC106309245 LOC106309263
LOC106309476 LOC106310402 LOC106310725 LOC106310864 LOC106311050 LOC106311252 LOC106311452 LOC106312656 LOC106312657 LOC106312822 LOC106313824 LOC106315300 LOC106315998 LOC106316036 LOC106316057 LOC106317384 LOC106320031 LOC106320107 LOC106320159 LOC106321080 LOC106323412 LOC106323542 LOC106324157 LOC106324805 LOC106324869
LOC106325128 LOC106326430 LOC106326622 LOC106326685 LOC106328314 LOC106328406 LOC106329624 LOC106330361 LOC106330903 LOC106331105 LOC106331112 LOC106331310 LOC106332778 LOC106332843 LOC106333671 LOC106333783 LOC106334165 LOC106337094 LOC106337812 LOC106338559 LOC106338632 LOC106338816 LOC106341246 LOC106342470 LOC106342472
LOC106342673 LOC106344307 TRNAN-GUU

Targets with a motif in a conserved element (743):
LOC106336079, LOC106312810, LOC106315029, LOC106306477, LOC106317383, LOC106334996, TRNAG-GCC, LOC106304334, LOC106324729, LOC106310983, LOC106333870, LOC106306206, LOC106296477, LOC106293426, LOC106312813, LOC106307319, LOC106301198, LOC106324765, LOC106310437, LOC106322863, LOC106305043, LOC106301117, LOC106331215, LOC106328363, LOC106310534,
LOC106309288, LOC106335951, LOC106309702, LOC106330219, LOC106335493, LOC106325667, LOC106337822, LOC106303782, LOC106344481, LOC106324107, LOC106340888, LOC106318436, LOC106294743, LOC106334805, LOC106326378, LOC106342465, LOC106307905, LOC106311475, LOC106340349, LOC106295381, LOC106343907, LOC106323059, LOC106295530, LOC106319784, LOC106343342,
LOC106296929, LOC106300034, LOC106337636, LOC106314292, LOC106331608, LOC106315303, LOC106334532, LOC106324446, LOC106300457, LOC106298212, LOC106302029, LOC106311949, LOC106300946, LOC106338075, LOC106339923, LOC106334264, LOC106300582, LOC106317354, LOC106341832, LOC106311471, LOC106312323, LOC106336814, LOC106320835, LOC106317587, LOC106298408,
TRNAS-GCU, LOC106309235, LOC106317888, LOC106330772, LOC106301257, LOC106315088, LOC106329292, LOC106304960, LOC106305800, LOC106342785, LOC106342775, LOC106339426, LOC106302840, LOC106326761, LOC106325851, LOC106338474, LOC106297445, LOC106294235, LOC106331712, LOC106299911, LOC106315351, LOC106298444, LOC106307633, LOC106308444, LOC106297287,
LOC106327957, LOC106310848, LOC106294920, LOC106324641, LOC106300210, LOC106324688, LOC106335616, LOC106312211, LOC106311811, LOC106315460, LOC106332883, LOC106340871, LOC106301790, LOC106343862, LOC106341675, LOC106300022, LOC106300949, LOC106330868, LOC106307363, LOC106341387, LOC106297950, LOC106324385, LOC106302804, LOC106327217, LOC106326618,
LOC106310510, LOC106336722, LOC106299872, LOC106316730, LOC106334327, LOC106310890, TRNAK-UUU, LOC106323669, LOC106330123, LOC106308792, LOC106292579, LOC106341113, LOC106330957, LOC106300948, LOC106296677, LOC106313704, LOC106336058, LOC106326776, LOC106298469, LOC106315784, LOC106311197, LOC106330234, LOC106330437, LOC106296854, LOC106298433,
LOC106316989, LOC106325600, LOC106294918, LOC106332408, LOC106344088, LOC106304823, LOC106317422, LOC106339062, LOC106331507, LOC106331023, LOC106296103, LOC106308806, LOC106311415, LOC106327930, LOC106300953, LOC106328293, LOC106292796, LOC106322573, LOC106325032, LOC106324975, LOC106318652, LOC106300352, LOC106339392, LOC106340906, LOC106303221,
TRNAS-UGA, LOC106341826, LOC106295147, LOC106307074, TRNAA-AGC, LOC106294322, LOC106342275, LOC106332437, LOC106332522, LOC106316116, LOC106293704, LOC106324759, LOC106327769, LOC106335602, LOC106340332, LOC106327386, LOC106309745, LOC106311565, LOC106292341, LOC106319809, LOC106305602, LOC106321215, LOC106295646, LOC106300213, LOC106319527,
LOC106304970, LOC106300545, LOC106342068, LOC106343363, LOC106316301, LOC106341242, LOC106318424, LOC106300817, LOC106309987, LOC106342531, LOC106340603, LOC106310975, LOC106319258, LOC106294187, LOC106325969, LOC106317388, LOC106342570, LOC106341127, LOC106305895, LOC106304670, LOC106294664, LOC106307664, LOC106340156, LOC106343200, LOC106335645,
LOC106299565, LOC106340262, LOC106322534, LOC106301269, LOC106295225, LOC106331042, LOC106339880, LOC106331823, LOC106327201, LOC106310592, LOC106341664, LOC106319303, LOC106308761, LOC106311520, LOC106323619, LOC106305864, LOC106310360, LOC106306393, LOC106331769, LOC106315461, LOC106318611, LOC106305545, LOC106312460, LOC106336713, LOC106335997,
LOC106318665, LOC106304241, LOC106340760, LOC106294424, LOC106317870, LOC106306299, LOC106329931, LOC106320843, LOC106320995, LOC106336791, LOC106322686, LOC106319707, LOC106337805, LOC106340993, LOC106341103, LOC106296895, LOC106332857, LOC106311825, LOC106311083, LOC106307967, LOC106316492, LOC106316880, LOC106342956, LOC106336484, LOC106339872,
LOC106336205, LOC106338753, LOC106337562, LOC106317938, LOC106328036, LOC106303852, LOC106317865, LOC106303456, LOC106322847, LOC106322760, LOC106328146, LOC106335215, LOC106309192, LOC106329088, LOC106331308, TRNAI-AAU, LOC106326565, TRNAH-GUG, LOC106328176, LOC106311840, LOC106316209, LOC106308096, TRNAG-CCC, LOC106299946, LOC106311841,
LOC106341740, LOC106298392, LOC106311053, LOC106320366, LOC106340235, LOC106332182, LOC106315573, LOC106312503, LOC106338212, LOC106317829, LOC106340986, LOC106318162, LOC106338844, TRNAW-CCA, LOC106318029, LOC106313952, LOC106314158, LOC106306233, LOC106307871, LOC106298597, LOC106319084, LOC106337732, LOC106297602, LOC106334663, LOC106331962,
LOC106318386, LOC106333371, LOC106300286, LOC106332965, LOC106299548, LOC106301469, LOC106332749, LOC106326202, LOC106315745, LOC106323152, LOC106327941, LOC106314768, LOC106298257, LOC106313133, LOC106335785, LOC106314567, LOC106342745, LOC106336760, LOC106310063, LOC106298409, LOC106309977, LOC106333984, LOC106312483, LOC106294917, LOC106302048,
LOC106334691, LOC106328126, LOC106309812, LOC106326572, LOC106327983, LOC106330623, LOC106323975, LOC106339498, LOC106340719, LOC106328402, LOC106312878, LOC106305183, LOC106325630, LOC106339514, LOC106299908, LOC106331152, LOC106312961, LOC106300844, LOC106318319, LOC106328777, LOC106315823, LOC106331357, LOC106343713, LOC106317313, LOC106332005,
LOC106302139, LOC106311627, LOC106305990, LOC106317215, LOC106336408, TRNAT-UGU, LOC106328220, LOC106310049, LOC106320829, LOC106304051, LOC106338882, LOC106318843, LOC106342624, LOC106314087, LOC106307347, LOC106292791, LOC106312102, LOC106311993, LOC106328940, LOC106334216, LOC106293671, LOC106328745, LOC106320960, LOC106315959, LOC106310250,
LOC106318193, LOC106336503, LOC106305826, LOC106328416, LOC106292639, LOC106332057, LOC106331992, LOC106328524, LOC106328828, LOC106339525, LOC106297957, LOC106293439, LOC106334403, LOC106309557, LOC106336269, LOC106300466, LOC106306110, LOC106298850, LOC106300396, LOC106317891, LOC106335799, LOC106326905, LOC106319130, LOC106295361, LOC106340150,
LOC106309166, LOC106330248, LOC106316473, LOC106318279, LOC106319164, LOC106335604, LOC106343957, LOC106316902, LOC106318588, LOC106307804, LOC106298639, LOC106326766, LOC106338995, LOC106324720, LOC106318832, LOC106337236, LOC106326970, LOC106313585, LOC106337497, LOC106342773, LOC106333969, LOC106294431, LOC106342058, LOC106293453, LOC106321025,
LOC106334374, LOC106307491, LOC106326289, LOC106300008, LOC106322797, LOC106313273, LOC106303641, LOC106311268, LOC106326765, LOC106318437, LOC106332492, LOC106294623, LOC106328999, LOC106311587, LOC106301276, LOC106296359, LOC106309398, LOC106305088, LOC106325761, LOC106340027, LOC106326210, LOC106314393, LOC106317940, LOC106315877, LOC106312507,
LOC106340448, LOC106314842, LOC106306723, LOC106292671, LOC106318522, LOC106317210, LOC106320905, LOC106335626, LOC106315294, LOC106328332, LOC106327843, LOC106321130, LOC106332479, LOC106320314, LOC106330039, LOC106317805, LOC106325961, LOC106329158, LOC106340245, LOC106301620, LOC106312075, LOC106322723, LOC106308142, LOC106317213, LOC106292616,
LOC106325797, LOC106322645, LOC106295295, LOC106319193, LOC106322680, LOC106292299, LOC106333891, LOC106330146, LOC106292235, LOC106320817, LOC106307006, LOC106334289, LOC106299802, LOC106335907, LOC106305820, LOC106293910, LOC106298781, LOC106296276, LOC106310943, LOC106326312, LOC106299767, LOC106325408, LOC106326820, LOC106301237, LOC106344961,
LOC106306380, LOC106297966, LOC106326536, LOC106303698, LOC106309435, LOC106335706, LOC106322529, LOC106343698, LOC106307064, LOC106313628, LOC106312560, LOC106307037, LOC106293298, LOC106318417, LOC106293976, TRNAY-GUA, LOC106310021, LOC106336654, LOC106326507, LOC106344546, LOC106300349, LOC106294958, TRNAV-AAC, LOC106305359, LOC106332352,
LOC106323411, LOC106333898, LOC106335385, LOC106311591, LOC106325208, LOC106306404, LOC106313147, LOC106293966, LOC106298332, LOC106322762, LOC106325976, LOC106318894, LOC106340824, LOC106317930, LOC106292392, LOC106324894, LOC106325778, LOC106312805, LOC106316580, LOC106302741, LOC106323305, LOC106297903, LOC106293899, LOC106335339, TRNAK-CUU,
LOC106319376, LOC106315226, LOC106327291, LOC106313957, LOC106329691, LOC106306321, LOC106329199, LOC106310453, LOC106298856, LOC106296583, LOC106311988, LOC106318418, LOC106324925, LOC106333614, LOC106319312, LOC106295848, LOC106302901, LOC106315321, LOC106323749, LOC106322789, LOC106315897, LOC106306556, LOC106331951, LOC106335018, LOC106304081,
LOC106335806, LOC106321155, LOC106318733, LOC106342323, LOC106310501, LOC106301706, LOC106333023, LOC106334472, LOC106328507, LOC106306992, LOC106307507, LOC106307715, LOC106329618, LOC106296368, LOC106339565, LOC106305765, LOC106338184, LOC106318662, LOC106300373, LOC106311963, LOC106342444, LOC106312510, LOC106312085, LOC106312417, LOC106304158,
LOC106295739, LOC106320863, LOC106314791, LOC106304582, LOC106311217, LOC106315608, LOC106305834, LOC106341107, LOC106331547, LOC106335187, LOC106339261, LOC106330586, LOC106312534, LOC106294507, LOC106338211, LOC106299787, LOC106326315, LOC106327683, LOC106304560, LOC106316155, LOC106332760, LOC106343052, LOC106341601, LOC106332466, LOC106335912,
LOC106299761, LOC106331689, LOC106317155, LOC106335430, LOC106307365, LOC106310575, LOC106327268, LOC106307876, LOC106294039, LOC106310665, LOC106337174, TRNAE-UUC, LOC106320590, LOC106309895, LOC106294620, LOC106308548, LOC106322037, LOC106334090, LOC106312888, LOC106341888, LOC106307887, LOC106307463, LOC106297184, LOC106311567, LOC106327603,
LOC106294116, LOC106316680, LOC106328623, LOC106340285, LOC106312661, LOC106328939, LOC106340971, LOC106316867, LOC106337704, LOC106333151, LOC106318842, LOC106309724, LOC106309453, LOC106320017, LOC106330067, LOC106293137, LOC106332530, LOC106311103, LOC106317657, LOC106305529, LOC106303638, LOC106301599, LOC106323062, LOC106293021, LOC106332896,
LOC106311235, LOC106310700, LOC106340784, LOC106301711, LOC106295095, LOC106299160, LOC106309024, LOC106311554, LOC106340995, LOC106296520, LOC106323191, LOC106298417, LOC106293367, LOC106307298, LOC106310958, LOC106294412, LOC106312559, LOC106310548, LOC106316243, LOC106328886, LOC106294959, LOC106294965, LOC106311510, LOC106312043, LOC106329304,
LOC106325289, LOC106303763, LOC106304538, LOC106341713, LOC106312600, LOC106317639, LOC106334057, LOC106315307, LOC106292577, LOC106327901, LOC106323121, LOC106310757, LOC106331737, LOC106344484, LOC106329690, LOC106306319, LOC106339822, LOC106317253
